Lanosterol biosynthesis in Cucumis sativus

Class: Terpene metabolism. Proteins placed by automatic annotation (unreviewed entries).

Sub-pathway: lanosterol from farnesyl diphosphate
Step 1 of 3: squalene synthase (EC 2.5.1.21). Genes: Csa_2G251460 (A0A0A0LIW1)
  2 (2E,6E)-farnesyl diphosphate + NADPH + H(+) = squalene + 2 diphosphate + NADP(+) [RHEA:32295]
  2 (2E,6E)-farnesyl diphosphate + NADH + H(+) = squalene + 2 diphosphate + NAD(+) [RHEA:32299]
Step 1 of 3: squalene synthase (EC 2.5.1.21). Genes: A0A2R2WEW0
  2 (2E,6E)-farnesyl diphosphate + NADH + H(+) = squalene + 2 diphosphate + NAD(+) [RHEA:32299]
  2 (2E,6E)-farnesyl diphosphate + NADPH + H(+) = squalene + 2 diphosphate + NADP(+) [RHEA:32295]
Step 2 of 3: squalene monooxygenase (EC 1.14.14.17). Genes: Csa_7G069710 (A0A0A0K7N0), Csa_4G645290 (A0A0A0L0L0), Csa_2G353480 (A0A0A0LKI1)
  squalene + reduced [NADPH--hemoprotein reductase] + O2 = (S)-2,3-epoxysqualene + oxidized [NADPH--hemoprotein reductase] + H2O + H(+) [RHEA:25282]
